Riboflavin metabolism - Apis florea (little honeybee)
KEGG pathway aflr00740
Organism: Apis florea (little honeybee) (Eukaryotes > Animals > Insects > Hymenoptera)
The steps and any description are KEGG's general ones. This genome's genes are matched to them by orthology.
Class: Metabolism > Metabolism of cofactors and vitamins

[Reactions]
* Riboflavin => FMN. ATP + Riboflavin <=> ADP + FMN (R00549, EC 2.7.1.26). Catalysed by riboflavin kinase: Rfk (100871770).
* FMN => FAD. ATP + FMN <=> Diphosphate + FAD (R00161, EC 2.7.7.2). Catalysed by FAD synthetase: 100865948, 100866777.
* FMN => Riboflavin. FMN + H2O <=> Riboflavin + Orthophosphate (R00548, EC 3.1.3.2). Catalysed by low molecular weight phosphotyrosine protein phosphatase: 100872518, 116413839; lysosomal acid phosphatase: 100864714, 100870581, Acph-1 (100872379).
* Riboflavin => Reduced riboflavin. Reduced riboflavin + NADP+ <=> Riboflavin + NADPH + H+ (R05707, EC 1.5.1.30). Catalysed by biliverdin reductase / flavin reductase: 105736343.
* FAD => FADH2. FAD + NADPH + H+ <=> FADH2 + NADP+ (R09520, EC 1.5.1.30). Catalysed by biliverdin reductase / flavin reductase: 105736343.
